Protoheme biosynthesis in Pseudomonas syringae pv. coryli

Class: Porphyrin-containing compound metabolism. Proteins placed by automatic annotation (unreviewed entries).

Sub-pathway: protoheme from protoporphyrin-IX
Step 1 of 1: protoporphyrin ferrochelatase (EC 4.98.1.1); coproporphyrin ferrochelatase (EC 4.99.1.9). Genes: hemH (ALO75_02784, A0A0P9T603)
  heme b + 2 H(+) = protoporphyrin IX + Fe(2+) [RHEA:22584]
  Fe-coproporphyrin III + 2 H(+) = coproporphyrin III + Fe(2+) [RHEA:49572]

Not placed at a step:
Other members. Genes: ALO75_00101 (A0A0P9MAI3)
